Organism: Myiagra hebetior. Proteins placed by automatic annotation (unreviewed entries).

Sub-pathway: FMN from riboflavin (ATP route)
Step 1 of 1: riboflavin kinase (EC 2.7.1.26). Genes: Rfk (MYIHEB_R06916, A0A7K9J2C4)
  riboflavin + ATP = FMN + ADP + H(+) [RHEA:14357]

Pathway: FMN biosynthesis (cofactor biosynthesis) in Myiagra hebetior.
